Organism: Aegilops tauschii
Source: MapMan bin assignment (PLAZA 5.0)

Genes assigned to this bin (1):
- AET4Gv20001500

MapMan bin: RNA processing > RNA surveillance > exosome complex > associated co-factor activities > Nuclear Exosome Targeting (NEXT) activation complex > component ZCCHC8
Identifier: 16.4.1.2.3.3
Parent bin: RNA processing > RNA surveillance > exosome complex > associated co-factor activities > Nuclear Exosome Targeting (NEXT) activation complex
